Pathway: Histidine metabolism - Olleya sp. Bg11-27
KEGG pathway oll00340
Organism: Olleya sp. Bg11-27 (Prokaryotes > Bacteria > Bacteroidota > Olleya)
Projected from a reference pathway through KEGG orthologs, so not all of it need apply to this organism.
Class: Metabolism > Amino acid metabolism

Histidine biosynthesis, PRPP => histidine (module M00026, complete in this genome):
1) 5-Phospho-alpha-D-ribose 1-diphosphate <=> 1-(5-Phospho-D-ribosyl)-ATP. 1-(5-Phospho-D-ribosyl)-ATP + Diphosphate <=> ATP + 5-Phospho-alpha-D-ribose 1-diphosphate (R01071, EC 2.4.2.17). Catalysed by ATP phosphoribosyltransferase: CW732_13445.
2) 1-(5-Phospho-D-ribosyl)-ATP => Phosphoribosyl-AMP. 1-(5-Phospho-D-ribosyl)-ATP + H2O <=> Phosphoribosyl-AMP + Diphosphate (R04035, EC 3.6.1.31). Catalysed by phosphoribosyl-AMP cyclohydrolase / phosphoribosyl-ATP pyrophosphohydrolase: CW732_13410.
3) Phosphoribosyl-AMP => 5-(5-Phospho-D-ribosylaminoformimino)-1-(5-phosphoribosyl)-imidazole-4-carboxamide. Phosphoribosyl-AMP + H2O <=> 5-(5-Phospho-D-ribosylaminoformimino)-1-(5-phosphoribosyl)-imidazole-4-carboxamide (R04037, EC 3.5.4.19). Catalysed by phosphoribosyl-AMP cyclohydrolase / phosphoribosyl-ATP pyrophosphohydrolase: CW732_13410.
4) 5-(5-Phospho-D-ribosylaminoformimino)-1-(5-phosphoribosyl)-imidazole-4-carboxamide <=> N-(5'-Phospho-D-1'-ribulosylformimino)-5-amino-1-(5''-phospho-D-ribosyl)-4-imidazolecarboxamide (R04640, EC 5.3.1.16). Catalysed by phosphoribosylformimino-5-aminoimidazole carboxamide ribotide isomerase: hisA (CW732_13420).
5) N-(5'-Phospho-D-1'-ribulosylformimino)-5-amino-1-(5''-phospho-D-ribosyl)-4-imidazolecarboxamide => D-erythro-1-(Imidazol-4-yl)glycerol 3-phosphate. N-(5'-Phospho-D-1'-ribulosylformimino)-5-amino-1-(5''-phospho-D-ribosyl)-4-imidazolecarboxamide + L-Glutamine <=> D-erythro-1-(Imidazol-4-yl)glycerol 3-phosphate + 1-(5'-Phosphoribosyl)-5-amino-4-imidazolecarboxamide + L-Glutamate (R04558, EC 4.3.2.10). Catalysed by imidazole glycerol-phosphate synthase subunit HisF: CW732_13415; imidazole glycerol-phosphate synthase subunit HisH: hisH (CW732_13425).
6) D-erythro-1-(Imidazol-4-yl)glycerol 3-phosphate => 3-(Imidazol-4-yl)-2-oxopropyl phosphate. D-erythro-1-(Imidazol-4-yl)glycerol 3-phosphate <=> 3-(Imidazol-4-yl)-2-oxopropyl phosphate + H2O (R03457, EC 4.2.1.19). Catalysed by imidazoleglycerol-phosphate dehydratase / histidinol-phosphatase: CW732_13430.
7) 3-(Imidazol-4-yl)-2-oxopropyl phosphate <=> L-Histidinol phosphate. L-Histidinol phosphate + 2-Oxoglutarate <=> 3-(Imidazol-4-yl)-2-oxopropyl phosphate + L-Glutamate (R03243, EC 2.6.1.9). Catalysed by histidinol-phosphate aminotransferase: hisC (CW732_13435).
8) L-Histidinol phosphate => L-Histidinol. L-Histidinol phosphate + H2O <=> L-Histidinol + Orthophosphate (R03013, EC 3.1.3.15). Catalysed by imidazoleglycerol-phosphate dehydratase / histidinol-phosphatase: CW732_13430.
9) L-Histidinol => L-Histidinal. L-Histidinol + NAD+ <=> L-Histidinal + NADH + H+ (R03012, EC 1.1.1.23). Catalysed by histidinol dehydrogenase: hisD (CW732_13440).
10) L-Histidinal => L-Histidine. L-Histidinal + H2O + NAD+ <=> L-Histidine + NADH + H+ (R01163, EC 1.1.1.23). Catalysed by histidinol dehydrogenase: hisD.

Histidine degradation, histidine => N-formiminoglutamate => glutamate (module M00045, complete in this genome):
1) L-Histidine => Urocanate. L-Histidine <=> Urocanate + Ammonia (R01168, EC 4.3.1.3). Catalysed by histidine ammonia-lyase: hutH (CW732_11820).
2) Urocanate => 4-Imidazolone-5-propanoate. 4-Imidazolone-5-propanoate <=> Urocanate + H2O (R02914, EC 4.2.1.49). Catalysed by urocanate hydratase: CW732_00085.
3) 4-Imidazolone-5-propanoate => N-Formimino-L-glutamate. 4-Imidazolone-5-propanoate + H2O <=> N-Formimino-L-glutamate (R02288, EC 3.5.2.7). Catalysed by imidazolonepropionase: CW732_13945.
4) N-Formimino-L-glutamate => N-Formyl-L-glutamate. Reaction R02286. No gene is listed for this step.
5) N-Formyl-L-glutamate => L-Glutamate. Reaction R00525. No gene is listed for this step.
  Alternative to steps 4-5: N-Formimino-L-glutamate => L-Glutamate. N-Formimino-L-glutamate + H2O <=> L-Glutamate + Formamide (R02285, EC 3.5.3.8). Catalysed by formiminoglutamase: CW732_13955.

Further reactions:
  L-Histidine => Hercynine. L-Histidine + 3 S-Adenosyl-L-methionine + H+ <=> Hercynine + 3 S-Adenosyl-L-homocysteine (R01169, EC 2.1.1.44). Catalysed by L-histidine Nalpha-methyltransferase: CW732_14405.
  Imidazole-4-acetaldehyde => Imidazole-4-acetate. Imidazole-4-acetaldehyde + NAD+ + H2O <=> Imidazole-4-acetate + NADH + H+ (R04065, EC 1.2.1.3). Catalysed by aldehyde dehydrogenase (NAD+): CW732_11345.

Modules complete in this genome:
  Histidine biosynthesis, PRPP => histidine (M00026)
  Histidine degradation, histidine => N-formiminoglutamate => glutamate (M00045)
